Organism: Silicimonas algicola. Proteins placed by automatic annotation (unreviewed entries).

Member: molybdopterin synthase (EC 2.8.1.12). Genes: C8D95_101209 (A0A316GEM4)
  2 [molybdopterin-synthase sulfur-carrier protein]-C-terminal-Gly-aminoethanethioate + cyclic pyranopterin phosphate + H2O = molybdopterin + 2 [molybdopterin-synthase sulfur-carrier protein]-C-terminal Gly-Gly + 2 H(+) [RHEA:26333]
Member: molybdopterin molybdotransferase (EC 2.10.1.1). Genes: C8D95_10413 (A0A316G6U6), C8D95_103166 (A0A316G8K4)
  adenylyl-molybdopterin + molybdate = Mo-molybdopterin + AMP + H(+) [RHEA:35047]
Member: GTP 3',8-cyclase (EC 4.1.99.22). Genes: moaA (C8D95_102109, A0A316GBT8)
  GTP + AH2 + S-adenosyl-L-methionine = (8S)-3',8-cyclo-7,8-dihydroguanosine 5'-triphosphate + 5'-deoxyadenosine + L-methionine + A + H(+) [RHEA:49576]
Member: cyclic pyranopterin monophosphate synthase (EC 4.6.1.17). Genes: moaC (C8D95_103167, A0A316G8P5)
  (8S)-3',8-cyclo-7,8-dihydroguanosine 5'-triphosphate = cyclic pyranopterin phosphate + diphosphate [RHEA:49580]
Other members. Genes: C8D95_10441 (A0A316G9G5), C8D95_101221 (A0A316GBW9)

Pathway: molybdopterin biosynthesis (cofactor biosynthesis) in Silicimonas algicola.
